A KEGG organism pathway
Organism: Pseudothermotoga hypogea (Prokaryotes > Bacteria > Thermotogota > Pseudothermotoga)
Genes are placed on KEGG's reference pathway by orthology. The organism may not use every step.

Reactions
  D-Xylulose <=> D-Xylulose 5-phosphate. ATP + D-Xylulose <=> ADP + D-Xylulose 5-phosphate (R01639, EC 2.7.1.17). Catalysed by xylulokinase: AJ81_02740, AJ81_08065.
  D-Glucuronate <=> D-Fructuronate (R01482, EC 5.3.1.12). Catalysed by glucuronate isomerase: AJ81_09875.
  D-Mannonate <=> 2-Dehydro-3-deoxy-D-gluconate. D-Mannonate <=> 2-Dehydro-3-deoxy-D-gluconate + H2O (R05606, EC 4.2.1.8). Catalysed by mannonate dehydratase: AJ81_02520.
  D-Galacturonate <=> D-Tagaturonate (R01983, EC 5.3.1.12). Catalysed by glucuronate isomerase: AJ81_09875.
  D-Altronate => 2-Dehydro-3-deoxy-D-gluconate. D-Altronate <=> 2-Dehydro-3-deoxy-D-gluconate + H2O (R01540, EC 4.2.1.7). Catalysed by altronate dehydratase small subunit: AJ81_07585; altronate dehydratase large subunit: AJ81_07580.
  4-Deoxy-L-threo-hex-4-enopyranuronate <=> 5-Dehydro-4-deoxy-D-glucuronate (R13196, EC 4.2.99.25). Catalysed by unsaturated pyranuronate lyase: AJ81_06310.
  2-Dehydro-3-deoxy-D-gluconate <=> (4S)-4,6-Dihydroxy-2,5-dioxohexanoate. 2-Dehydro-3-deoxy-D-gluconate + NAD+ <=> (4S)-4,6-Dihydroxy-2,5-dioxohexanoate + NADH + H+ (R01542, EC 1.1.1.127). Catalysed by 2-dehydro-3-deoxy-D-gluconate 5-dehydrogenase: AJ81_06305.
  D-Tagaturonate <=> D-Fructuronate (R11624, EC 5.1.2.7). Catalysed by tagaturonate epimerase: AJ81_08200.
  D-Ribulose 5-phosphate <=> D-Xylulose 5-phosphate (R01529, EC 5.1.3.1). Catalysed by ribulose-phosphate 3-epimerase: AJ81_04160.
  D-Arabinose <=> D-Ribulose (R01577, EC 5.3.1.3). Catalysed by L-fucose/D-arabinose isomerase: AJ81_05845.
  D-Ribulose <=> D-Ribulose 5-phosphate. ATP + D-Ribulose <=> ADP + D-Ribulose 5-phosphate (R01526, EC 2.7.1.16). Catalysed by ribulokinase: AJ81_03675.
  D-Ribulose 1-phosphate <=> Glycerone phosphate + Glycolaldehyde (R12696, EC 4.1.2.17). Catalysed by L-fuculose-phosphate aldolase: AJ81_02435.
  L-Ribulose <=> L-Ribulose 5-phosphate. ATP + L-Ribulose <=> ADP + L-Ribulose 5-phosphate (R02439, EC 2.7.1.16). Catalysed by ribulokinase: AJ81_03675.
  L-Ribulose 5-phosphate <=> D-Xylulose 5-phosphate (R05850, EC 5.1.3.4). Catalysed by L-ribulose-5-phosphate 4-epimerase: AJ81_03685.
  D-Ribitol 5-phosphate <=> CDP-ribitol. CTP + D-Ribitol 5-phosphate <=> Diphosphate + CDP-ribitol (R02921, EC 2.7.7.40). Catalysed by D-ribitol-5-phosphate cytidylyltransferase: AJ81_08945.

Compounds on the reference map, across all species
Pyruvate; 2-Oxoglutarate; UDP-glucose; D-Glucose 1-phosphate; Glycerone phosphate; Glycerol; UDP-glucuronate; D-Xylose; D-Glucuronate; D-Ribulose 5-phosphate; 2-Dehydro-3-deoxy-D-gluconate; D-Arabinose; D-Xylulose 5-phosphate; L-Arabinose; Glycolaldehyde; D-Ribulose; D-Xylulose; L-Xylulose; D-Galacturonate; Xylitol; 2,5-Dioxopentanoate; Pectate; Ribitol; D-Lyxose; D-Xylonate; L-Ribulose; D-Mannonate; L-Arabitol; D-Tagaturonate; 3-Dehydro-L-gulonate; Pectin; CDP-ribitol; L-Gulonate; D-Altronate; D-Fructuronate; D-Ribitol 5-phosphate; L-Ribulose 5-phosphate; L-Lyxose; D-Arabitol; D-Xylonolactone; Digalacturonate; L-Glyceraldehyde; D-Xylono-1,4-lactone; beta-D-Glucuronoside; L-Xylulose 5-phosphate; 2-Dehydro-3-deoxy-D-xylonate; 5-Dehydro-4-deoxy-D-glucuronate; (4S)-4,6-Dihydroxy-2,5-dioxohexanoate; (4R,5S)-4,5,6-Trihydroxy-2,3-dioxohexanoate; D-Glucuronate 1-phosphate; L-Xylonate; L-Lyxonate; 4-(4-Deoxy-alpha-D-gluc-4-enuronosyl)-D-galacturonate; L-Xylulose 1-phosphate; 3-Dehydro-L-gulonate 6-phosphate; L-Galactonate; 2-Dehydro-3-deoxy-L-galactonate; D-Ribulose 1-phosphate; 4-Deoxy-L-threo-hex-4-enopyranuronate

Name of this pathway: Pentose and glucuronate interconversions - Pseudothermotoga hypogea
KEGG pathway phy00040
Class: Metabolism > Carbohydrate metabolism

Related pathways
  Glycolysis / Gluconeogenesis; Citrate cycle (TCA cycle); Pentose phosphate pathway; Galactose metabolism; Amino sugar and nucleotide sugar metabolism; Glycerolipid metabolism; Inositol phosphate metabolism; Riboflavin metabolism
